A KEGG organism pathway
Organism: Oceanimonas pelagia (Prokaryotes > Bacteria > other Gammaproteobacteria > Oceanimonas)
Genes are placed on KEGG's reference pathway by orthology. The organism may not use every step.

Interactions and regulation (reference wiring, genes placed by orthology)
  Key: -> activation, -| inhibition, => induced expression, =| repressed expression, --- binding, -+- dissociation, ..> indirect effect, -/- lost interaction, ... state change.
  PU634_11000 [iscS] -> PU634_15090 [TST]
  PU634_11000 [iscS] -> tusA/PU634_11145 [tusA]
  tusA/PU634_11145 [tusA] -> tusD
  tusD -> tusC; PU634_08995 [tusE]
  PU634_08995 [tusE] -> mnmA (binding/association)
  moaD -> moaE
  tusB -> tusC
  PU634_11000 [iscS] -> thiI
  thiI --- moeB
  thiS -> moeB

Genes
  PU634_11000: IscS subfamily cysteine desulfurase [K04487; EC 2.8.1.7]
  PU634_15090: rhodanese-like domain-containing protein [K01011; EC 2.8.1.1, 2.8.1.2]
  PU634_11145: sulfurtransferase TusA family protein [K04085; EC 2.8.1.-]
  tusA (PU634_15525): sulfurtransferase TusA [K04085; EC 2.8.1.-]
  tusB (PU634_00915): sulfurtransferase complex subunit TusB [K07237]
  tusC (PU634_00910): sulfurtransferase complex subunit TusC [K07236]
  tusD (PU634_00905): sulfurtransferase complex subunit TusD [K07235; EC 2.8.1.-]
  PU634_08995: TusE/DsrC/DsvC family sulfur relay protein [K11179; EC 2.8.1.-]
  mnmA (PU634_10210): tRNA 2-thiouridine(34) synthase MnmA [K00566; EC 2.8.1.13]
  moaE (PU634_06475): molybdopterin synthase catalytic subunit MoaE [K03635; EC 2.8.1.12]
  moaA (PU634_06430): GTP 3',8-cyclase MoaA [K03639; EC 4.1.99.22]
  moaD (PU634_06470): molybdopterin synthase sulfur carrier subunit [K03636]
  moaC (PU634_06465): cyclic pyranopterin monophosphate synthase MoaC [K03637; EC 4.6.1.17]
  moaB (PU634_06460): molybdenum cofactor biosynthesis protein B [K03638; EC 2.7.7.75]
  thiI (PU634_11650): tRNA 4-thiouridine(8) synthase ThiI [K03151; EC 2.8.1.4]
  thiS (PU634_15335): sulfur carrier protein ThiS [K03154]
  moeB (PU634_15340): molybdopterin-synthase adenylyltransferase MoeB [K03148; EC 2.7.7.73]

This pathway is Sulfur relay system - Oceanimonas pelagia.
KEGG pathway ope04122
Class: Genetic Information Processing > Folding, sorting and degradation
